Organism: Skermanella stibiiresistens SB22. Proteins placed by automatic annotation (unreviewed entries).

Sub-pathway: acetyl-CoA from acetate
Step 1 of 2: acetate kinase (EC 2.7.2.1). Genes: ackA (N825_28770, W9GR13), ackA (N825_11330, W9H1Q9)
  acetate + ATP = acetyl phosphate + ADP [RHEA:11352]

Pathway: acetyl-CoA biosynthesis (metabolic intermediate biosynthesis) in Skermanella stibiiresistens SB22.
